Chromatin organisation > DNA methylation > RNA-independent DNA methylation > regulatory cofactor (ORTH/VIM)
Panicum hallii, MapMan bin assignment (PLAZA 5.0)

Identifier: 12.5.2.3
Parent bin: Chromatin organisation > DNA methylation > RNA-independent DNA methylation

Genes assigned to this bin (2):
- Pahal.3G064200
- Pahal.3G148600
